Methylamine degradation in Parvularcula dongshanensis

Class: One-carbon metabolism. Proteins placed by automatic annotation (unreviewed entries).

Other members. Genes: GGQ59_000760 (A0A840I2I2)
